Organism: Populus trichocarpa
Source: PlantGSEA

Genes (1):
- Potri.013G161700

Gene list: KEGG_DE-ETIOLATED-1
de-etiolated-1
